L-methionine biosynthesis via de novo pathway in Vespula vulgaris

Class: Amino-acid biosynthesis. Proteins placed by automatic annotation (unreviewed entries).

Other members. Genes: HZH66_003982 (A0A834KJA1)
